Pathway: Salivary secretion - Pan paniscus (bonobo)
KEGG pathway pps04970
Organism: Pan paniscus (bonobo) (Eukaryotes > Animals > Mammals > Primates)
Genes are placed on KEGG's reference pathway by orthology. The organism may not use every step.
Class: Organismal Systems > Digestive system

Interactions and regulation (reference wiring, genes placed by orthology):
  L-Noradrenaline activates ADRB1/ADRB2/ADRB3 and ADRA1A/ADRA1B/ADRA1D.
  ADRB1/ADRB2/ADRB3 activates GNAS/117974231 [GNAS].
  GNAS/117974231 [GNAS] activates ADCY1 group (ADCY1, ADCY2, ADCY3, ADCY4, ADCY5, ADCY6, ADCY7, ADCY8, ADCY9).
  ADCY1 group activates 3',5'-Cyclic AMP.
  3',5'-Cyclic AMP activates PRKACA/PRKACB/PRKACG.
  PRKACA/PRKACB/PRKACG acts indirectly on VAMP2.
  ADRA1A/ADRA1B/ADRA1D activates GNAQ.
  GNAQ activates PLCB2 group (PLCB2, PLCB1, PLCB4, PLCB3).
  PLCB2 group activates Diacylglycerol and D-myo-Inositol 1,4,5-trisphosphate.
  Diacylglycerol activates PRKCA/PRKCB/PRKCG.
  D-myo-Inositol 1,4,5-trisphosphate activates ITPR1/ITPR2/ITPR3.
  Acetylcholine activates CHRM3.
  CHRM3 activates GNAQ.
  Calcium cation activates CALM1 group (CALM1, CALM3, CALML6, CALM2, CALML5, CALML3, CALML4, 100976055 [CALM]).
  Calcium cation acts indirectly on KCNN4, KCNMA1, BEST2 and AQP5.
  CALM1 group activates NOS1.
  NOS1 activates Nitric oxide.
  Nitric oxide activates GUCY1A1 group (GUCY1A1, GUCY1A2, GUCY1B1, 100980358 [GUCY1B]).
  GUCY1A1 group activates 3',5'-Cyclic GMP.
  3',5'-Cyclic GMP activates PRKG1/PRKG2.
  PRKG1/PRKG2 activates CD38/BST1.
  CD38/BST1 activates Cyclic ADP-ribose.
  Cyclic ADP-ribose activates RYR3.
  AQP5 changes state to AQP5.

Genes:
  100980682: alpha-amylase 1 [K01176; EC 3.2.1.1]
  AMY2B (100983088): alpha-amylase 2B [K01176; EC 3.2.1.1]
  AMY2A (100983778): pancreatic alpha-amylase [K01176; EC 3.2.1.1]
  100993245: LOW QUALITY PROTEIN: alpha-amylase 1 [K01176; EC 3.2.1.1]
  CD38 (100974952): ADP-ribosyl cyclase/cyclic ADP-ribose hydrolase 1 [K01242; EC 3.2.2.6, 2.4.99.20]
  FXYD2 (103786316): sodium\/potassium-transporting ATPase subunit gamma isoform X2 [K01538]
  ATP1A2 (100968564): sodium/potassium-transporting ATPase subunit alpha-2 [K01539; EC 7.2.2.13]
  ATP1A4 (100968910): sodium/potassium-transporting ATPase subunit alpha-4 isoform X2 [K01539; EC 7.2.2.13]
  ATP1A3 (100973141): sodium/potassium-transporting ATPase subunit alpha-3 isoform X1 [K01539; EC 7.2.2.13]
  ATP1A1 (100992562): sodium/potassium-transporting ATPase subunit alpha-1 [K01539; EC 7.2.2.13]
  ATP1B4 (100972401): protein ATP1B4 isoform X2 [K01540]
  ATP1B2 (100974727): sodium/potassium-transporting ATPase subunit beta-2 [K01540]
  ATP1B3 (100977407): sodium/potassium-transporting ATPase subunit beta-3 isoform X1 [K01540]
  ATP1B1 (100981350): sodium/potassium-transporting ATPase subunit beta-1 isoform X1 [K01540]
  CALM1 (100968473): calmodulin-1 isoform X2 [K02183]
  100976055: calmodulin-2-like [K02183]
  CALM3 (100977014): calmodulin-3 [K02183]
  CALML6 (100979074): calmodulin-like protein 6 [K02183]
  CALM2 (100980454): calmodulin-2 isoform X1 [K02183]
  CALML5 (100990459): calmodulin-like protein 5 [K02183]
  CALML3 (100990795): calmodulin-like protein 3 [K02183]
  CALML4 (100996176): calmodulin-like protein 4 isoform X1 [K02183]
  PRKCA (100967981): protein kinase C alpha type [K02677; EC 2.7.11.13]
  CHRM3 (100989641): muscarinic acetylcholine receptor M3 [K04131]
  ADRA1A (100986808): alpha-1A adrenergic receptor isoform X1 [K04135]
  ADRA1B (106634821): alpha-1B adrenergic receptor [K04136]
  ADRA1D (100978396): alpha-1D adrenergic receptor [K04137]
  ADRB1 (100978740): beta-1 adrenergic receptor [K04141]
  ADRB2 (100983950): beta-2 adrenergic receptor isoform X2 [K04142]
  ADRB3 (100972927): beta-3 adrenergic receptor [K04143]
  PRKACA (100968237): cAMP-dependent protein kinase catalytic subunit alpha isoform X1 [K04345; EC 2.7.11.11]
  PRKACB (100970917): cAMP-dependent protein kinase catalytic subunit beta isoform X1 [K04345; EC 2.7.11.11]
  PRKACG (100982589): cAMP-dependent protein kinase catalytic subunit gamma [K04345; EC 2.7.11.11]
  GNAS (100990650): guanine nucleotide-binding protein G(s) subunit alpha isoform X2 [K04632]
  117974231: neuroendocrine secretory protein 55 [K04632]
  GNAQ (100986730): guanine nucleotide-binding protein G(q) subunit alpha isoform X1 [K04634]
  KCNMA1 (100978771): calcium-activated potassium channel subunit alpha-1 isoform X17 [K04936]
  KCNN4 (100979144): intermediate conductance calcium-activated potassium channel protein 4 isoform X1 [K04945]
  ITPR1 (100984884): inositol 1,4,5-trisphosphate receptor type 1 [K04958]
  ITPR2 (100980378): inositol 1,4,5-trisphosphate receptor type 2 [K04959]
  ITPR3 (100982024): inositol 1,4,5-trisphosphate receptor type 3 isoform X5 [K04960]
  RYR3 (100969544): ryanodine receptor 3 isoform X1 [K04963]
  100990398: transient receptor potential cation channel subfamily V member 6 isoform X1 [K04975]
  SLC9A1 (100995124): sodium/hydrogen exchanger 1 [K05742]
  ATP2B1 (100973331): plasma membrane calcium-transporting ATPase 1 isoform X1 [K05850; EC 7.2.2.10]
  ATP2B3 (100978284): plasma membrane calcium-transporting ATPase 3 isoform X1 [K05850; EC 7.2.2.10]
  ATP2B2 (100982359): plasma membrane calcium-transporting ATPase 2 isoform X1 [K05850; EC 7.2.2.10]
  ATP2B4 (100988724): plasma membrane calcium-transporting ATPase 4 isoform X1 [K05850; EC 7.2.2.10]
  PLCB2 (100969344): 1-phosphatidylinositol 4,5-bisphosphate phosphodiesterase beta-2 isoform X8 [K05858; EC 3.1.4.11]
  PLCB1 (100969660): 1-phosphatidylinositol 4,5-bisphosphate phosphodiesterase beta-1 isoform X2 [K05858; EC 3.1.4.11]
  PLCB4 (100978643): 1-phosphatidylinositol 4,5-bisphosphate phosphodiesterase beta-4 isoform X1 [K05858; EC 3.1.4.11]
  PLCB3 (100987524): 1-phosphatidylinositol 4,5-bisphosphate phosphodiesterase beta-3 [K05858; EC 3.1.4.11]
  PRKG1 (100975252): cGMP-dependent protein kinase 1 isoform X1 [K07376; EC 2.7.11.12]
  ADCY1 (100984585): adenylate cyclase type 1 isoform X1 [K08041; EC 4.6.1.1]
  ADCY2 (100992014): adenylate cyclase type 2 isoform X1 [K08042; EC 4.6.1.1]
  ADCY3 (100995134): adenylate cyclase type 3 isoform X4 [K08043; EC 4.6.1.1]
  ADCY4 (100978200): adenylate cyclase type 4 isoform X2 [K08044; EC 4.6.1.1]
  ADCY5 (100989177): adenylate cyclase type 5 isoform X1 [K08045; EC 4.6.1.1]
  ADCY6 (100991116): adenylate cyclase type 6 isoform X1 [K08046; EC 4.6.1.1]
  ADCY7 (100984225): adenylate cyclase type 7 isoform X1 [K08047; EC 4.6.1.1]
  ADCY8 (100994715): adenylate cyclase type 8 isoform X1 [K08048; EC 4.6.1.1]
  ADCY9 (100972356): adenylate cyclase type 9 isoform X2 [K08049; EC 4.6.1.1]
  AQP5 (100995810): aquaporin-5 [K09867]
  SLC12A2 (100978438): solute carrier family 12 member 2 isoform X1 [K10951]
  GUCY1A1 (100985928): guanylate cyclase soluble subunit alpha [K12318; EC 4.6.1.2]
  GUCY1A2 (100987635): guanylate cyclase soluble subunit alpha [K12318; EC 4.6.1.2]
  100980358: guanylate cyclase soluble subunit beta [K12319; EC 4.6.1.2]
  GUCY1B1 (100984704): guanylate cyclase soluble subunit beta [K12319; EC 4.6.1.2]
  LPO (100993002): lactoperoxidase [K12550; EC 1.11.1.7]
  NOS1 (100996089): nitric oxide synthase 1 isoform X1 [K13240; EC 1.14.13.39]
  VAMP2 (100973651): vesicle-associated membrane protein 2 isoform X1 [K13504]
  SLC4A2 (100976776): anion exchange protein 2 isoform X1 [K13855]
  BEST2 (100981856): bestrophin-2 [K13879]
  100993784: cystatin-SN [K13897]
  CST3 (100976872): cystatin-C [K13899]
  100993084: cystatin-SA [K13900]
  100994116: cystatin-S [K13900]
  CST5 (100992748): cystatin-D [K13901]
  MUC5AC (103785358): mucin-5AC [K13908]
  MUC5B (129393333): mucin-5B [K13908]
  MUC7 (100995229): mucin-7 [K13909]
  PRH1 (100980144): salivary acidic proline-rich phosphoprotein 1/2 [K13910]
  PRH2 (100981511): salivary acidic proline-rich phosphoprotein 1/2 [K13910]
  100974080: basic salivary proline-rich protein 1/2 [K13911]
  129393486: basic salivary proline-rich protein 1/2 [K13911]
  DMBT1 (100975652): deleted in malignant brain tumors 1 protein [K13912]
  HTN3 (100969458): histatin [K13913]
  HTN1 (100970946): histatin [K13913]
  STATH (130541488): statherin [K13914]
  LYZ (100970943): lysozyme C [K13915; EC 3.2.1.17]
  CAMP (100985563): cathelicidin antimicrobial peptide [K13916]
  BST1 (100972434): ADP-ribosyl cyclase/cyclic ADP-ribose hydrolase 2 isoform X1 [K18152; EC 3.2.2.6, 2.4.99.20]
  PRKG2 (100978260): cGMP-dependent protein kinase 2 isoform X1 [K19477; EC 2.7.11.12]
  PRKCB (100970296): protein kinase C beta type isoform X1 [K19662; EC 2.7.11.13]
  PRKCG (100990245): protein kinase C gamma type [K19663; EC 2.7.11.13]
